# Dioxin degradation - Actinoplanes friuliensis
KEGG pathway afs00621
Organism: Actinoplanes friuliensis (Prokaryotes > Bacteria > Actinomycetota > Actinoplanes)
Genes are placed on KEGG's reference pathway by orthology. The organism may not use every step.
Class: Metabolism > Xenobiotics biodegradation and metabolism

Dioxins and dioxin-like compounds, including PCDDs, PCDFs and PCBs, are persistent organic pollutants (POPs) that are resistant to environmental degradation. However, POPs can be degraded by certain microorganisms with acquisition of a novel set of enzymes, such as biphenyl degradation by Paraburkholderia xenovorans LB400 involving four novel enzymes encoded in operon-like structures. DDT, another POP, and carbazol are also known to be degraded in similar pathways.

Reactions
2-Hydroxy-2,4-pentadienoate => 4-Hydroxy-2-oxopentanoate. 2-Hydroxy-2,4-pentadienoate + H2O <=> 4-Hydroxy-2-oxopentanoate (R02601, EC 4.2.1.80). Catalysed by 2-keto-4-pentenoate hydratase: AFR_23755.
4-Hydroxy-2-oxopentanoate => Pyruvate + Acetaldehyde. Acetaldehyde + Pyruvate <=> 4-Hydroxy-2-oxopentanoate (R00750, EC 4.1.3.39). Catalysed by 4-hydroxy 2-oxovalerate aldolase: AFR_23745.
Acetaldehyde => Acetyl-CoA. Acetaldehyde + CoA + NAD+ <=> Acetyl-CoA + NADH + H+ (R00228, EC 1.2.1.10). Catalysed by acetaldehyde dehydrogenase: AFR_23750.
2-Hydroxymuconate <=> gamma-Oxalocrotonate (R03966, EC 5.3.2.6). Catalysed by 4-oxalocrotonate tautomerase: AFR_35625.
